MapMan bin: Lipid metabolism > lipid degradation > phospholipase activities > phospholipase C activities
Species: Elaeis guineensis
Database: MapMan bin assignment (PLAZA 5.0)
Identifier: 5.7.2.3
Parent bin: Lipid metabolism > lipid degradation > phospholipase activities
Child terms with annotated genes: Lipid metabolism > lipid degradation > phospholipase activities > phospholipase C activities > phospholipase C (nPLC) (7)

Lipid metabolism > lipid degradation > phospholipase activities > phospholipase C activities > phospholipase C (nPLC) (7):
- p5.00_sc00022_p0071
- p5.00_sc00032_p0042
- p5.00_sc00052_p0039
- p5.00_sc00084_p0014
- p5.00_sc00253_p0008
- p5.00_sc00332_p0008
- p5.00_sc01878_p0001
